One subsystem of AGORA2 Turicimonas muris YL45, a genome-scale metabolic model of Turicimonas muris YL45, version 2.01: 19 reactions and 14 genes.

reaction | equation | compartment | EC | gene rule | PMID
glucosamine-1-phosphate N-acetyltransferase | Acetyl-CoA + D-Glucosamine 1-phosphate => N-Acetyl-D-glucosamine 1-phosphate + CoA + H+ | cytosol | 2.3.1.157 | ADH67_RS03740 and ADH67_RS03740 | -
glutamine synthetase (uaaAgld) | ATP + Ammonium + Undecaprenyl-diphospho-N-acetylmuramoyl-(N-acetylglucosamine)-L-alanyl-D-glutamyl-L-lysyl-D-alanyl-D-alanine => ADP + H+ + phosphate + Undecaprenyl-diphospho-N-acetylmuramoyl-(N-acetylglucosamine)-L-alanyl-D-glutaminyl-L-lysyl-D-alanyl-D-alanine | cytosol | 6.3.1.2 | ADH67_RS05540 | -
phosphoglucosamine mutase | D-Glucosamine 1-phosphate <=> D-Glucosamine 6-phosphate | cytosol | 5.4.2.10 | ADH67_RS12890 | -
DTDP-4-Dehydrorhamnose 3, 5-Epimerase | dTDP-4-dehydro-6-deoxy-alpha-D-glucose(2-) => dTDP-4-dehydro-6-deoxy-L-mannose(2-) | cytosol | 5.1.3.13 | ADH67_RS02690 | -
UDP-N-acetylenolpyruvoylglucosamine reductase | H+ + NADPH + UDP-N-acetyl-3-O-(1-carboxyvinyl)-D-glucosamine => NADP+ + UDP-N-acetylmuramate | cytosol | 1.1.1.158 | ADH67_RS10430 | -
UDP-N-acetylmuramoyl-L-alanine synthetase | L-alanine + ATP + UDP-N-acetylmuramate => ADP + H+ + phosphate + UDP-N-acetylmuramoyl-L-alanine | cytosol | 6.3.2.8 | ADH67_RS07830 | -
UDP-N-acetylmuramoyl-L-alanyl-D-glutamate synthetase | ATP + D-Glutamate + UDP-N-acetylmuramoyl-L-alanine => ADP + H+ + phosphate + UDP-N-acetylmuramoyl-L-alanyl-D-glutamate | cytosol | 6.3.2.9 | ADH67_RS07845 | -
UDP-N-acetylmuramoyl-L-alanyl-D-glutamyl-meso-2,6-diaminopimelate synthetase | meso-2,6-Diaminoheptanedioate + ATP + UDP-N-acetylmuramoyl-L-alanyl-D-glutamate => ADP + H+ + phosphate + UDP-N-acetylmuramoyl-L-alanyl-D-gamma-glutamyl-meso-2,6-diaminopimelate | cytosol | 6.3.2.13 | ADH67_RS07860 | -
UDP-N-acetylmuramoyl-L-alanyl-D-glutamyl-meso-2,6-diaminopimeloyl-D-alanyl-D-alanine synthetase | D-Alanyl-D-alanine + ATP + UDP-N-acetylmuramoyl-L-alanyl-D-gamma-glutamyl-meso-2,6-diaminopimelate => ADP + H+ + phosphate + UDP-N-acetylmuramoyl-L-alanyl-D-glutamyl-meso-2,6-diaminopimeloyl-D-alanyl-D-alanine | cytosol | 6.3.2.15 | - | -
phospho-N-acetylmuramoyl-pentapeptide-transferase (meso-2,6-diaminopimelate) | Undecaprenyl phosphate + UDP-N-acetylmuramoyl-L-alanyl-D-glutamyl-meso-2,6-diaminopimeloyl-D-alanyl-D-alanine => Undecaprenyl-diphospho-N-acetylmuramoyl-L-alanyl-D-glutamyl-meso-2,6-diaminopimeloyl-D-alanyl-D-alanine + UMP | cytosol | 2.7.8.13 | ADH67_RS07850 | -
UDP-N-acetylglucosamine-N-acetylmuramyl-(pentapeptide)pyrophosphoryl-undecaprenol N-acetylglucosamine transferase | UDP-N-acetyl-alpha-D-glucosamine(2-) + Undecaprenyl-diphospho-N-acetylmuramoyl-L-alanyl-D-glutamyl-meso-2,6-diaminopimeloyl-D-alanyl-D-alanine => H+ + Undecaprenyl-diphospho-N-acetylmuramoyl-(N-acetylglucosamine)-L-ala-D-glu-meso-2,6-diaminopimeloyl-D-ala-D-ala + UDP | cytosol | 2.4.1.227 | ADH67_RS07835 | -
glutamine synthetase (uaagmda) | ATP + Ammonium + Undecaprenyl-diphospho-N-acetylmuramoyl-(N-acetylglucosamine)-L-ala-D-glu-meso-2,6-diaminopimeloyl-D-ala-D-ala => ADP + H+ + phosphate + Undecaprenyl-diphospho-N-acetylmuramoyl-(N-acetylglucosamine)-L-alanyl-D-glutaminyl-meso-2,6-diaminopimeloyl-D-alanyl-D-alanine | cytosol | 6.3.1.2 | ADH67_RS05540 | -
Peptidoglycan subunit synthesis | Peptidoglycan polymer (n-1 subunits) + H+ + Undecaprenyl-diphospho-N-acetylmuramoyl-(N-acetylglucosamine)-L-ala-D-glu-meso-2,6-diaminopimeloyl-D-ala-D-ala => Peptidoglycan polymer (n subunits) + CO2 + Undecaprenyl diphosphate | cytosol | - | ADH67_RS13155 | -
undecaprenyl-diphosphatase | H2O + Undecaprenyl diphosphate => H+ + phosphate + Undecaprenyl phosphate | cytosol | 3.6.1.27 | ADH67_RS08355 | -
phospho-N-acetylmuramoyl-pentapeptide-transferase (gamma-glutamate) | UDP-N-acetylmuramoyl-L-alanyl-gamma-D-glutamyl-L-lysyl-D-alanyl-D-alanine + Undecaprenyl phosphate => Undecaprenyl-diphospho-N-acetylmuramoyl-L-alanyl-gamma-D-glutamyl-L-lysyl-D-alanyl-D-alanine + UMP | cytosol | 2.7.8.13 | ADH67_RS07850 | -
UDP-N-acetylglucosamine-N-acetylmuramyl-(pentapeptide)pyrophosphoryl-undecaprenol N-acetylglucosamine transferase | Undecaprenyl-diphospho-N-acetylmuramoyl-L-alanyl-gamma-D-glutamyl-L-lysyl-D-alanyl-D-alanine + UDP-N-acetyl-alpha-D-glucosamine(2-) => H+ + Undecaprenyl-diphospho-N-acetylmuramoyl-(N-acetylglucosamine)-L-alanyl-gamma-D-glutamyl-L-lysyl-D-alanyl-D-alanine + UDP | cytosol | 2.4.1.227 | ADH67_RS07835 | -
glutamine synthetase (uaaGgla) | ATP + Ammonium + Undecaprenyl-diphospho-N-acetylmuramoyl-(N-acetylglucosamine)-L-alanyl-gamma-D-glutamyl-L-lysyl-D-alanyl-D-alanine => ADP + H+ + phosphate + Undecaprenyl-diphospho-N-acetylmuramoyl-(N-acetylglucosamine)-L-alanyl-D-isoglutaminyl-L-lysyl-D-alanyl-D-alanine | cytosol | 6.3.1.2 | ADH67_RS05540 | -
Undecaprenyl diphosphate synthase | Farnesyl diphosphate + 8 Isopentenyl diphosphate => 8 Diphosphate + Undecaprenyl diphosphate | cytosol | 2.5.1.31 | ADH67_RS05760 | -
URFGTT | 2-Octaprenyl-6-methoxy-1,4-benzoquinone + S-Adenosyl-L-methionine => 2-Octaprenyl-3-methyl-6-methoxy-1,4-benzoquinone + S-Adenosyl-L-homocysteine + H+ | cytosol | 2.1.1.- | ADH67_RS12855 | -

Genes: ADH67_RS03740, ADH67_RS05540, ADH67_RS07850, ADH67_RS13155, ADH67_RS12890, ADH67_RS02690, ADH67_RS07860, ADH67_RS07835, ADH67_RS07845, ADH67_RS07830, ADH67_RS10430, ADH67_RS08355, ADH67_RS05760, ADH67_RS12855

Subsystem: Cell wall biosynthesis